Organism: Mycetocola zhujimingii CGMCC 1.16372, genome GCF_003065425.1 (Actinomycetota); 16 of 23 orthologous groups of one pathway present.

- AroG2, 3-deoxy-D-arabino-heptulosonate 7-phosphate (DAHP) synthase (COG3200; EC 2.5.1.54): C3E77_RS06400 (WP_232528849.1, 441 aa)
  D-erythrose 4-phosphate + phosphoenolpyruvate + H2O = 7-phospho-2-dehydro-3-deoxy-D-arabino-heptonate + phosphate
- AroB, 3-dehydroquinate synthetase (COG0337; EC 4.2.3.4): C3E77_RS07390 (WP_108391043.1, 374 aa)
  7-phospho-2-dehydro-3-deoxy-D-arabino-heptonate = 3-dehydroquinate + phosphate
- AroQ, 3-dehydroquinate dehydratase (COG0757; EC 4.2.1.10): C3E77_RS01185 (WP_108389974.1, 149 aa), C3E77_RS07385 (WP_108391042.1, 150 aa)
  3-dehydroquinate = 3-dehydroshikimate + H2O
- AroE, Shikimate 5-dehydrogenase (COG0169; EC 1.1.1.25): C3E77_RS01220 (WP_108389981.1, 306 aa), C3E77_RS07405 (WP_108391045.1, 288 aa)
  shikimate + NADP(+) = 3-dehydroshikimate + NADPH + H(+)
- AroK, Shikimate kinase (COG0703; EC 2.7.1.71): C3E77_RS07395 (WP_234031336.1, 171 aa)
  shikimate + ATP = 3-phosphoshikimate + ADP + H(+)
- AroA, 5-enolpyruvylshikimate-3-phosphate synthase (COG0128; EC 2.5.1.19): C3E77_RS03870 (WP_108390425.1, 453 aa)
  3-phosphoshikimate + phosphoenolpyruvate = 5-O-(1-carboxyvinyl)-3-phosphoshikimate + phosphate
- AroC, Chorismate synthase (COG0082; EC 4.2.3.5): C3E77_RS07400 (WP_108391044.1, 404 aa)
  5-O-(1-carboxyvinyl)-3-phosphoshikimate = chorismate + phosphate
- PheA, Chorismate mutase (COG1605; EC 5.4.99.5): C3E77_RS12595 (WP_108391976.1, 103 aa)
  chorismate = prephenate
- PheA2, Prephenate dehydratase (COG0077; EC 4.2.1.51): C3E77_RS00985 (WP_108389939.1, 327 aa)
  prephenate + H(+) = 3-phenylpyruvate + CO2 + H2O
- TyrA, Prephenate dehydrogenase (COG0287; EC 1.3.1.12): C3E77_RS05510 (WP_108390709.1, 361 aa)
  prephenate + NAD(+) = 3-(4-hydroxyphenyl)pyruvate + CO2 + NADH
- TrpE, Anthranilate/para-aminobenzoate synthases component I (COG0147): C3E77_RS07270 (WP_234031334.1, 512 aa), C3E77_RS08305 (WP_108391207.1, 476 aa)
- PabA, Anthranilate/para-aminobenzoate synthase component II (glutamine amidotransferase) (COG0512): C3E77_RS00090 (WP_108389790.1, 215 aa)
- TrpD, Anthranilate phosphoribosyltransferase glycosyltransferase domain (COG0547; EC 2.4.2.18): C3E77_RS06605 (WP_108390900.1, 355 aa)
  N-(5-phospho-beta-D-ribosyl)anthranilate + diphosphate = 5-phospho-alpha-D-ribose 1-diphosphate + anthranilate
- TrpC, Indole-3-glycerol phosphate synthase (COG0134; EC 4.1.1.48): C3E77_RS07255 (WP_108391018.1, 256 aa)
  1-(2-carboxyphenylamino)-1-deoxy-D-ribulose 5-phosphate + H(+) = (1S,2R)-1-C-(indol-3-yl)glycerol 3-phosphate + CO2 + H2O
- TrpA, Tryptophan synthase alpha chain (COG0159; EC 4.2.1.20): C3E77_RS07245 (WP_108391016.1, 263 aa)
  (1S,2R)-1-C-(indol-3-yl)glycerol 3-phosphate + L-serine = D-glyceraldehyde 3-phosphate + L-tryptophan + H2O
- TrpB, Tryptophan synthase beta chain (COG0133; EC 4.2.1.20): C3E77_RS07250 (WP_108391017.1, 403 aa)
  (1S,2R)-1-C-(indol-3-yl)glycerol 3-phosphate + L-serine = D-glyceraldehyde 3-phosphate + L-tryptophan + H2O
Not found in this genome: AroGA (COG2876), AroG1 (COG0722), AroD (COG0710), AroK2 (COG1685), AroH (COG4401), TrpF (COG0135), TrpB2 (COG1350)

Pathway or system: Aromatic amino acid biosynthesis.
